# Nitrogen metabolism - Sphingobacterium mizutaii
KEGG pathway smiz00910
Organism: Sphingobacterium mizutaii (Prokaryotes > Bacteria > Bacteroidota > Sphingobacterium)
The steps and any description are KEGG's general ones. This genome's genes are matched to them by orthology.
Only part of this genome's gene assignments is listed here.
Class: Metabolism > Energy metabolism

The biological process of the nitrogen cycle is a complex interplay among different microorganisms catalyzing different reactions, where nitrogen is found in various oxidation states ranging from +5 in nitrate to -3 in ammonia. The core nitrogen cycle involves four reduction pathways and two oxidation pathways. Nitrogen fixation is the process of reducing atmospheric molecular nitrogen to ammonia, a biologically useful reduced form incorporated into amino acids and other vital compounds. The ability of fixing atmospheric nitrogen by the nitrogenase enzyme complex is present in restricted prokaryotes (diazotrophs). The other reduction pathways are assimilatory nitrate reduction and dissimilatory nitrate reduction both for conversion to ammonia, and denitrification. Denitrification is a respiration in which nitrate or nitrite is reduced as a terminal electron acceptor under low oxygen or anoxic conditions, producing gaseous nitrogen compounds (N2, NO and N2O) to the atmosphere. The two oxidation pathways are nitrification and anaerobic ammonium oxidation (anammox). Nitrification is the oxidation of ammonia (NH3) with oxygen into nitrite followed by the oxidation of nitrite into nitrate. The first step is performed by ammonia-oxidizing microorganisms (e.g., Nitrosomonas and Nitrosococcus) and the second step by nitrite-oxidizing microorganisms (e.g., Nitrobacter). Anammox is a biochemical process of oxidizing ammonium (NH4+) into dinitrogen gas (N2) using nitrite as an electron acceptor. It occurs in the anammoxosome, a membrane bound compartment inside the cytoplasm, of anammox bacteria (e.g., Planctomycetes).

Denitrification, nitrate => nitrogen (module M00529, partly present):
Step 1: Nitrate <=> Nitrite. Reaction R00798.
Step 2: Nitrite => Nitric oxide. Nitric oxide + H2O + Ferricytochrome c <=> Nitrite + Ferrocytochrome c + H+ (R00783, EC 1.7.2.1). Catalysed by nitrite reductase (NO-forming): aniA (4412673_03220). Alternatively: Nitric oxide + H2O + Oxidized azurin <=> Nitrite + Reduced azurin + H+ (R00785, EC 1.7.2.1). Catalysed by nitrite reductase (NO-forming): aniA.
Step 3: Nitric oxide => Nitrous oxide. 2 Nitric oxide + 2 Ferrocytochrome c + 2 H+ <=> Nitrous oxide + 2 Ferricytochrome c + H2O (R00294, EC 1.7.2.5). Catalysed by nitric oxide reductase subunit B: norB (4412673_03223).
Step 4: Nitrous oxide => Nitrogen. Nitrogen + 2 Ferricytochrome c + H2O <=> Nitrous oxide + 2 Ferrocytochrome c + 2 H+ (R02804, EC 1.7.2.4). Catalysed by nitrous-oxide reductase: nosZ (4412673_03627).

Assimilatory nitrate reduction, nitrate => ammonia (module M00531, partly present):
Step 1: Nitrate => Nitrite. Nitrite + H2O + 2 Oxidized ferredoxin <=> Nitrate + 2 Reduced ferredoxin (R00791, EC 1.7.7.2). Catalysed by ferredoxin-nitrate reductase: narB (4412673_03569).
Step 2: Nitrite => Ammonia. Ammonia + 3 NAD+ + 2 H2O <=> Nitrite + 3 NADH + 3 H+ (R00787, EC 1.7.1.15). Catalysed by nitrite reductase (NADH) large subunit: alkT (4412673_03562); nitrite reductase (NADH) small subunit: nirD (4412673_03563).

Further reactions:
* Ammonia => L-Glutamine. ATP + L-Glutamate + Ammonia <=> ADP + Orthophosphate + L-Glutamine (R00253, EC 6.3.1.2). Catalysed by glutamine synthetase: glnA (4412673_02388).
* L-Glutamate <=> Ammonia. L-Glutamate + NAD+ + H2O <=> 2-Oxoglutarate + Ammonia + NADH + H+ (R00243, EC 1.4.1.3). Catalysed by glutamate dehydrogenase (NAD(P)+): gdhA_1 (4412673_00025).
* L-Glutamate <=> Ammonia. L-Glutamate + NADP+ + H2O <=> 2-Oxoglutarate + Ammonia + NADPH + H+ (R00248, EC 1.4.1.13, 1.4.1.3, 1.4.1.4). Catalysed by glutamate dehydrogenase (NAD(P)+): gdhA_1; glutamate dehydrogenase (NADP+): gdhA_2 (4412673_02126); glutamate synthase (NADPH) large chain: gltB_1 (4412673_00590); glutamate synthase (NADPH) small chain: gltD (4412673_00589).
* L-Glutamine => L-Glutamate. 2 L-Glutamate + NADP+ <=> L-Glutamine + 2-Oxoglutarate + NADPH + H+ (R00114, EC 1.4.1.13). Catalysed by glutamate synthase (NADPH) large chain: gltB_1; glutamate synthase (NADPH) small chain: gltD.
* CO2 => HCO3-. HCO3- + H+ <=> CO2 + H2O (R10092, EC 4.2.1.1). Catalysed by carbonic anhydrase: can (4412673_03485).

Other genes on the map:
* narT (4412673_03568): MFS transporter, NNP family, nitrate/nitrite transporter [K02575]
